# Biosynthesis of various plant secondary metabolites - Alistipes indistinctus
KEGG pathway ait00999
Organism: Alistipes indistinctus (Prokaryotes > Bacteria > Bacteroidota > Alistipes)
Projected from a reference pathway through KEGG orthologs, so not all of it need apply to this organism.
Class: Metabolism > Biosynthesis of other secondary metabolites

Reactions:
  L-Methionine => S-Adenosyl-L-methionine. Orthophosphate + Diphosphate + S-Adenosyl-L-methionine <=> ATP + L-Methionine + H2O (R00177, EC 2.5.1.6). Catalysed by S-adenosylmethionine synthetase: metK (AI2BBH_11930).
  cis-beta-D-Glucosyl-2-hydroxycinnamate => cis-2-Hydroxycinnamate. cis-beta-D-Glucosyl-2-hydroxycinnamate + H2O <=> cis-2-Hydroxycinnamate + D-Glucose (R04998, EC 3.2.1.21). Catalysed by beta-glucosidase: AI2BBH_04740, AI2BBH_16020.
